Organism: Dryobates pubescens. Proteins placed by automatic annotation (unreviewed entries).

Member: dihydropyrimidine dehydrogenase (NADP(+)) (EC 1.3.1.2). Genes: N307_10946 (A0A093G2Q6)
  5,6-dihydrouracil + NADP(+) = uracil + NADPH + H(+) [RHEA:18093]
  5,6-dihydrothymine + NADP(+) = thymine + NADPH + H(+) [RHEA:58284]

Pathway: beta-alanine biosynthesis (amino-acid biosynthesis) in Dryobates pubescens.
